Lipid metabolism > sphingolipid metabolism > sphingolipid phosphorylation
Solanum tuberosum, MapMan bin assignment (Mercator4 v7, UniTato)

Identifier: 5.3.5
Parent bin: Lipid metabolism > sphingolipid metabolism
Child terms with annotated genes: 5 > 3 > 5 > 1 (1); 5 > 3 > 5 > 2 (2); Lipid metabolism > sphingolipid metabolism > sphingolipid phosphorylation > long-chain base phosphate metabolism (4)

5 > 3 > 5 > 1 (1):
- Soltu.DM.05G003960

5 > 3 > 5 > 2 (2):
Soltu.DM.02G018520, Soltu.DM.03G002350

Lipid metabolism > sphingolipid metabolism > sphingolipid phosphorylation > long-chain base phosphate metabolism (4):
Soltu.DM.05G012150, Soltu.DM.01G034100, Soltu.DM.03G010480, Soltu.DM.01G035680
